Entner-Doudoroff pathway in Pseudorhodobacter antarcticus

Class: Carbohydrate metabolism. Proteins placed by automatic annotation (unreviewed entries).

Member: phosphogluconate dehydratase (EC 4.2.1.12). Genes: edd (SAMN05216227_100759, A0A1H8DM29)
  6-phospho-D-gluconate = 2-dehydro-3-deoxy-6-phospho-D-gluconate + H2O [RHEA:17277]
